Organism: Calamus simplicifolius
Source: MapMan bin assignment (PLAZA 5.0)

Genes assigned to this bin (1):
- CALSI_Maker00048916

MapMan bin: Cellular respiration > oxidative phosphorylation > ATP synthase complex > peripheral MF1 subcomplex > subunit gamma
Identifier: 2.4.6.2.3
Parent bin: Cellular respiration > oxidative phosphorylation > ATP synthase complex > peripheral MF1 subcomplex
